One subsystem of EMBL GEMs Pseudarthrobacter sulfonivorans Ar51, a genome-scale metabolic model of Pseudarthrobacter sulfonivorans Ar51: 103 reactions and 105 genes.
The model file names no subsystems; reactions are grouped by the subsystem or pathway that their identifiers have in BiGG, VMH, KEGG or MetaCyc, so a group may be only a fragment of its pathway.

- H+ [extracellular space] + 2-Phosphoglycolate [extracellular space] ⇌ 2-Phosphoglycolate [cytosol] + H+ [cytosol]. 2 Phosphoglycolate transport inout via proton symport, no gene assigned.
- L Arabinitol [extracellular space] ⇌ L Arabinitol [cytosol]. L arabinitol transport via passive diffusion, no gene assigned.
- Phosphoenolpyruvate [cytosol] + N-Acetyl-D-glucosamine [extracellular space] → N-Acetyl-D-glucosamine 6-phosphate [cytosol] + Pyruvate [cytosol]. N-Acetyl-D-glucosamine transport via PEP:Pyr PTS, encoded by WP_058930307.1 and WP_058930744.1 and WP_058932901.1.
- ATP [cytosol] + H2O [cytosol] + R Acetoin [extracellular space] → ADP [cytosol] + H+ [cytosol] + Phosphate [cytosol] + R Acetoin [cytosol]. Acetoin transport via ABC system, no gene assigned.
- Acetyl-cystine-bimane [cytosol] ⇌ Acetyl-cystine-bimane [extracellular space]. ACYSBMNt, no gene assigned.
- Adenosine [extracellular space] + H+ [extracellular space] → Adenosine [cytosol] + H+ [cytosol]. Adenosine transport in via proton symport, encoded by WP_058931105.1.
- L-Arabinose [extracellular space] + H+ [extracellular space] ⇌ L-Arabinose [cytosol] + H+ [cytosol]. L-arabinose transport via proton symport, encoded by WP_058932679.1.
- L-Asparagine [extracellular space] + H+ [extracellular space] ⇌ L-Asparagine [cytosol] + H+ [cytosol]. L asparagine reversible transport via proton symport, encoded by WP_058930455.1 or WP_058931231.1.
- L-Aspartate [extracellular space] + H+ [extracellular space] ⇌ L-Aspartate [cytosol] + H+ [cytosol]. L aspartate reversible transport via proton symport, encoded by WP_058930769.1.
- Beta-Alanine [extracellular space] + H+ [extracellular space] → Beta-Alanine [cytosol] + H+ [cytosol]. Beta Alanine transport in via proton symport, encoded by WP_058929813.1.
- Bimane [cytosol] ⇌ Bimane [extracellular space]. BMNt, no gene assigned.
- R R 2 3 Butanediol [cytosol] ⇌ R R 2 3 Butanediol [extracellular space]. R R  butanediol transport, no gene assigned.
- ATP [cytosol] + H2O [cytosol] + Butanesulfonate [extracellular space] → ADP [cytosol] + H+ [cytosol] + Phosphate [cytosol] + Butanesulfonate [cytosol]. Butanesulfonate transport via ABC system, no gene assigned.
- ATP [cytosol] + H2O [cytosol] + Choline [extracellular space] → ADP [cytosol] + Choline [cytosol] + H+ [cytosol] + Phosphate [cytosol]. Choline transport via ABC system, encoded by WP_058931820.1 and WP_058931821.1 and WP_058931822.1 and WP_058931823.1.
- Citrate [extracellular space] + H+ [extracellular space] + Magnesium [extracellular space] → Citrate [cytosol] + H+ [cytosol] + Magnesium [cytosol]. Citrate transport in via Mg complex, encoded by WP_058929565.1.
- Citrate [extracellular space] + H+ [extracellular space] + Mn2+ [extracellular space] → Citrate [cytosol] + H+ [cytosol] + Mn2+ [cytosol]. Citrate transport in via Mn complex, encoded by WP_058929565.1.
- Citrate [extracellular space] + H+ [extracellular space] + Nickel [extracellular space] → Citrate [cytosol] + H+ [cytosol] + Nickel [cytosol]. Citrate transport in via Ni complex, encoded by WP_058929565.1.
- Calcium [extracellular space] + Citrate [extracellular space] + H+ [extracellular space] → Calcium [cytosol] + Citrate [cytosol] + H+ [cytosol]. Citrate transport in via Ca complex, encoded by WP_058929565.1.
- H+ [cytosol] + 2 Chloride [extracellular space] ⇌ 2 Chloride [cytosol] + H+ [extracellular space]. Chloride transport via proton antiport (2:1) (periplasm), no gene assigned.
- ATP [cytosol] + H2O [cytosol] + L-Carnitine [extracellular space] → ADP [cytosol] + L-Carnitine [cytosol] + H+ [cytosol] + Phosphate [cytosol]. L-carnitine transport via ABC system, encoded by WP_058931820.1 and WP_058931821.1 and WP_058931822.1 and WP_058931823.1.
- Cytosine [extracellular space] + H+ [extracellular space] → Cytosine [cytosol] + H+ [cytosol]. Cytosine transport in via proton symport, encoded by WP_058931105.1.
- D-Alanine [extracellular space] + H+ [extracellular space] ⇌ D-Alanine [cytosol] + H+ [cytosol]. D-alanine transport via proton symport, encoded by WP_058931453.1.
- H+ [extracellular space] + D-Serine [extracellular space] ⇌ H+ [cytosol] + D-Serine [cytosol]. D-serine transport via proton symport, encoded by WP_058931453.1.
- Ethanolamine [extracellular space] + H+ [extracellular space] → Ethanolamine [cytosol] + H+ [cytosol]. Ethanolamine transport inout via proton symport, encoded by WP_083510381.1.
- ATP [cytosol] + H2O [cytosol] + Fe2+ [extracellular space] → ADP [cytosol] + Fe2+ [cytosol] + H+ [cytosol] + Phosphate [cytosol]. Iron (II) transport via ABC system, encoded by WP_058932215.1.
- Phosphoenolpyruvate [cytosol] + D-Fructose [extracellular space] → D-Fructose 1-phosphate [cytosol] + Pyruvate [cytosol]. D-fructose transport via PEP:Pyr PTS, encoded by WP_058930306.1 or (WP_058930306.1 and WP_058930744.1) or (WP_058930306.1 and WP_058930307.1 and WP_058930744.1).
- D-Fructose [periplasm] + H+ [periplasm] → D-Fructose [cytosol] + H+ [cytosol]. D-fructose transport in via proton symport (periplasm), encoded by WP_058930749.1.
- Fumarate [extracellular space] + H+ [extracellular space] ⇌ Fumarate [cytosol] + H+ [cytosol]. Fumarate reversible transport via symport, encoded by WP_058929412.1 or WP_058931215.1.
- D-Galactose [extracellular space] + H+ [extracellular space] → D-Galactose [cytosol] + H+ [cytosol]. D galactose transport in via proton symport, encoded by WP_058932679.1.
- D-Galacturonate [extracellular space] + H+ [extracellular space] ⇌ D-Galacturonate [cytosol] + H+ [cytosol]. D-galacturonate transport via proton symport, reversible, encoded by WP_058931161.1.
- Phosphoenolpyruvate [cytosol] + D-Glucosamine [extracellular space] → D-Glucosamine 6-phosphate [cytosol] + Pyruvate [cytosol]. D-glucosamine transport via PEP:Pyr PTS, encoded by WP_058930307.1 and WP_058930744.1 and WP_058932901.1.
- ATP [cytosol] + H2O [cytosol] + D-Glucose [extracellular space] → ADP [cytosol] + D-Glucose [cytosol] + H+ [cytosol] + Phosphate [cytosol]. D-glucose transport via ABC system (EC 3.6.3.17), encoded by WP_058929827.1 and WP_058931146.1 and WP_058932763.1.
- H+ [extracellular space] + D Gluconate [extracellular space] → H+ [cytosol] + D Gluconate [cytosol]. D gluconate transport via proton symport, encoded by WP_058929742.1 or WP_058930323.1.
- D-Gluconate [extracellular space] + H+ [extracellular space] ⇌ D-Gluconate [cytosol] + H+ [cytosol]. D-gluconate transport via proton symport, reversible, encoded by WP_058929742.1 or WP_058930323.1.
- Phosphoenolpyruvate [cytosol] + D-Glucose [extracellular space] → D-Glucose 6-phosphate [cytosol] + Pyruvate [cytosol]. D-glucose transport via PEP:Pyr PTS, encoded by (WP_058930899.1 and WP_083510580.1) or (WP_058930307.1 and WP_058930744.1 and WP_083510580.1).
- D-Glucuronate [extracellular space] + H+ [extracellular space] ⇌ D-Glucuronate [cytosol] + H+ [cytosol]. D-glucuronate transport via proton symport, reversible, encoded by WP_058931161.1.
- ATP [cytosol] + H2O [cytosol] + L-Glutamine [extracellular space] → ADP [cytosol] + L-Glutamine [cytosol] + H+ [cytosol] + Phosphate [cytosol]. L-glutamine transport via ABC system (EC 3.6.3.21), encoded by (WP_058930811.1 and WP_058931152.1 and WP_058932933.1) or (WP_058931152.1 and WP_058931576.1 and WP_058932933.1) or (WP_058931152.1 and WP_058931852.1 and WP_058931853.1 and WP_058931854.1).
- ATP [cytosol] + H2O [cytosol] + L-Glutamate [extracellular space] → ADP [cytosol] + L-Glutamate [cytosol] + H+ [cytosol] + Phosphate [cytosol]. L-glutamate transport via ABC system (EC 3.6.3.21), encoded by WP_056343886.1 and WP_058932933.1.
- L-Glutamate [extracellular space] + H+ [extracellular space] ⇌ L-Glutamate [cytosol] + H+ [cytosol]. L glutamate transport via proton symport  reversible, encoded by WP_058930769.1.
- ATP [cytosol] + H2O [cytosol] + Beta-1,3/1,4-glucan (Barley, n=6, Glc beta1->3,4 Glc) [extracellular space] → ADP [cytosol] + H+ [cytosol] + Phosphate [cytosol] + Beta-1,3/1,4-glucan (Barley, n=6, Glc beta1->3,4 Glc) [cytosol]. Glucan transport via ATP transporter, no gene assigned.
- ATP [cytosol] + H2O [cytosol] + Beta-1,3/1,4-glucan (Barley, n=4, Glc beta1->3,4 Glc) [extracellular space] → ADP [cytosol] + H+ [cytosol] + Phosphate [cytosol] + Beta-1,3/1,4-glucan (Barley, n=4, Glc beta1->3,4 Glc) [cytosol]. Glucan transport via ATP transporter, no gene assigned.
- L-Glutamate [extracellular space] + Sodium [extracellular space] → L-Glutamate [cytosol] + Sodium [cytosol]. Na+/glutamate symport, encoded by WP_058929587.1 or WP_058930769.1.
- Glycerol 3-phosphate [extracellular space] + H+ [extracellular space] → Glycerol 3-phosphate [cytosol] + H+ [cytosol]. Glycerol 3 phosphate transport in via proton symport, encoded by WP_058932928.1.
- ATP [cytosol] + H2O [cytosol] + Glycine [periplasm] → ADP [cytosol] + Glycine [cytosol] + H+ [cytosol] + Phosphate [cytosol]. Glycine transport via ABC system, encoded by WP_058929662.1 and WP_058929663.1 and WP_058929664.1 and WP_058929665.1 and WP_058932742.1.
- ATP [cytosol] + H2O [cytosol] + Glycine betaine [extracellular space] → ADP [cytosol] + Glycine betaine [cytosol] + H+ [cytosol] + Phosphate [cytosol]. Glycine betaine transport via ABC system, encoded by WP_058931820.1 and WP_058931821.1 and WP_058931822.1 and WP_058931823.1.
- Glycine betaine [extracellular space] + H+ [extracellular space] ⇌ Glycine betaine [cytosol] + H+ [cytosol]. Glycine betaine transport via proton symport, reversible, encoded by WP_058930496.1 or WP_058930501.1.
- ATP [cytosol] + H2O [cytosol] + Glycerol 3-phosphate [extracellular space] → ADP [cytosol] + Glycerol 3-phosphate [cytosol] + H+ [cytosol] + Phosphate [cytosol]. Sn-Glycerol 3-phosphate transport via ABC system (EC 3.6.3.20), encoded by (WP_058931559.1 and WP_083510356.1 and WP_083510379.1) or (WP_058930021.1 and WP_058931726.1 and WP_058931727.1 and WP_058933018.1).
- Glycerol [extracellular space] → Glycerol [cytosol]. Glycerol transport via uniport (facilitated diffusion), encoded by WP_058932385.1.
- H+ [periplasm] + Hexadecanoate (n-C16:0) [periplasm] → H+ [cytosol] + Hexadecanoate (n-C16:0) [cytosol]. Hexadecanoate transport via proton symport, encoded by WP_058931436.1.
- ATP [cytosol] + H2O [cytosol] + Hexanesulfonate [extracellular space] → ADP [cytosol] + H+ [cytosol] + Phosphate [cytosol] + Hexanesulfonate [cytosol]. Hexanesulfonate transport via ABC system, no gene assigned.
- H+ [extracellular space] + L-Histidine [extracellular space] ⇌ H+ [cytosol] + L-Histidine [cytosol]. L histidine reversible transport via proton symport, encoded by WP_058929739.1.
- H+ [extracellular space] + 4-Hydroxyphenylacetate [extracellular space] ⇌ H+ [cytosol] + 4-Hydroxyphenylacetate [cytosol]. Ydroxyphenylacetate transport in via proton symporter, encoded by WP_058929922.1.
- H+ [extracellular space] + Magnesium [extracellular space] + Isocitrate [extracellular space] → H+ [cytosol] + Isocitrate [cytosol] + Magnesium [cytosol]. Isocitrate transport in via Mg complex, encoded by WP_058929565.1.
- ATP [cytosol] + H2O [cytosol] + L-Isoleucine [extracellular space] → ADP [cytosol] + H+ [cytosol] + L-Isoleucine [cytosol] + Phosphate [cytosol]. L-isoleucine transport via ABC system, no gene assigned.
- H+ [extracellular space] + Inosine [extracellular space] → H+ [cytosol] + Inosine [cytosol]. Inosine transport in via proton symport, encoded by WP_058931105.1.
- H+ [extracellular space] + Myo-Inositol [extracellular space] ⇌ H+ [cytosol] + Myo-Inositol [cytosol]. Inositol transport in via proton symport, encoded by WP_058932780.1.
- ATP [cytosol] + H2O [cytosol] + Lactose [extracellular space] → ADP [cytosol] + H+ [cytosol] + Lactose [cytosol] + Phosphate [cytosol]. Lactose transport via ABC system (import), encoded by (WP_058931310.1 and WP_058931311.1 and WP_058931312.1) or (WP_058931362.1 and WP_058931363.1 and WP_083510415.1).
- L-Lactate [cytosol] + H+ [extracellular space] → H+ [cytosol] + L-Lactate [extracellular space]. L LACt3, encoded by WP_058929895.1.
- ATP [cytosol] + H2O [cytosol] + Laminaribiose [extracellular space] → ADP [cytosol] + H+ [cytosol] + Phosphate [cytosol] + Laminaribiose [cytosol]. Laminoribiose transport via ABC-transporter, no gene assigned.
- L-Lysine [cytosol] + H+ [extracellular space] → H+ [cytosol] + L-Lysine [extracellular space]. L lysine transport out via proton antiport reversible, encoded by WP_058930273.1.
- H+ [extracellular space] + L-Malate [extracellular space] ⇌ H+ [cytosol] + L-Malate [cytosol]. L malate reversible transport via proton symport, encoded by WP_058929412.1 or WP_058931215.1.
- ATP [cytosol] + H2O [cytosol] + Maltose [extracellular space] → ADP [cytosol] + H+ [cytosol] + Maltose [cytosol] + Phosphate [cytosol]. Maltose transport via ABC system (EC 3.6.3.19), encoded by (WP_058929827.1 and WP_058931146.1 and WP_058932763.1) or (WP_058931315.1 and WP_083510379.1 and WP_083510452.1).
- ATP [cytosol] + H2O [cytosol] + Maltoheptaose [extracellular space] → ADP [cytosol] + H+ [cytosol] + Maltoheptaose [cytosol] + Phosphate [cytosol]. MALTHPabc, encoded by WP_058929827.1 and WP_058931146.1 and WP_058932763.1.
- ATP [cytosol] + H2O [cytosol] + Maltotriose [extracellular space] → ADP [cytosol] + H+ [cytosol] + Maltotriose [cytosol] + Phosphate [cytosol]. Maltotriose transport via ABC system (EC 3.6.3), no gene assigned.
- ATP [cytosol] + H2O [cytosol] + L-Methionine [extracellular space] → ADP [cytosol] + H+ [cytosol] + L-Methionine [cytosol] + Phosphate [cytosol]. L-methionine transport via ABC system, encoded by WP_058929451.1 and WP_058929452.1 and WP_058931964.1.
- ATP [cytosol] + H2O [cytosol] + L Methionine S oxide [extracellular space] → ADP [cytosol] + H+ [cytosol] + Phosphate [cytosol] + L Methionine S oxide [cytosol]. L methionine S oxide transport via ABC system, encoded by WP_058929451.1 and WP_058929452.1 and WP_058931964.1.
- Magnesium [extracellular space] → Magnesium [cytosol]. Magnesium transport in/out via permease (no H+), encoded by WP_058931813.1 or WP_058931861.1.
- ATP [cytosol] + H2O [cytosol] + Mn2+ [extracellular space] → ADP [cytosol] + H+ [cytosol] + Mn2+ [cytosol] + Phosphate [cytosol]. Manganese transport via ABC system (EC 3.6.3.35), encoded by WP_058931983.1 and WP_058931984.1 and WP_058931985.1.
- Phosphoenolpyruvate [cytosol] + D-Mannitol [extracellular space] → D-Mannitol 1-phosphate [cytosol] + Pyruvate [cytosol]. Mannitol transport via PEP:Pyr PTS, encoded by WP_058930307.1 and WP_058930744.1 and WP_058930746.1.
- ATP [cytosol] + H2O [cytosol] + Nickel [extracellular space] → ADP [cytosol] + H+ [cytosol] + Nickel [cytosol] + Phosphate [cytosol]. Nickel transport via ABC system (EC 3.6.3.24), encoded by WP_058930553.1 or (WP_058930553.1 and WP_058931964.1).
- H+ [extracellular space] + L Ornithine [extracellular space] → H+ [cytosol] + L Ornithine [cytosol]. Ornithine transport in via proton symport, encoded by WP_058931091.1.
- ATP [cytosol] + H2O [cytosol] + Phosphate [extracellular space] → ADP [cytosol] + H+ [cytosol] + 2 Phosphate [cytosol]. Phosphate transport via ABC system (EC 3.6.3.27), encoded by WP_058930354.1 or WP_083510445.1.
- ATP [cytosol] + H2O [cytosol] + L-Proline [extracellular space] → ADP [cytosol] + H+ [cytosol] + Phosphate [cytosol] + L-Proline [cytosol]. L-proline transport via ABC system, encoded by WP_058931820.1 and WP_058931821.1 and WP_058931822.1 and WP_058931823.1.
- H+ [extracellular space] + Raffinose [extracellular space] → H+ [cytosol] + Raffinose [cytosol]. Raffinose transport in via proton symport, no gene assigned.
- ATP [cytosol] + H2O [cytosol] + D-Ribose [extracellular space] → ADP [cytosol] + H+ [cytosol] + Phosphate [cytosol] + D-Ribose [cytosol]. D-ribose transport via ABC system (EC 3.6.3.17), encoded by (WP_058929700.1 and WP_058930144.1 and WP_099093440.1) or (WP_058929827.1 and WP_058931146.1 and WP_058932763.1).
- ATP [cytosol] + H2O [cytosol] + L-Rhamnose [extracellular space] → ADP [cytosol] + H+ [cytosol] + Phosphate [cytosol] + L-Rhamnose [cytosol]. L-rhamnose transport (ATP-dependent), no gene assigned.
- ATP [cytosol] + H2O [cytosol] + L-Serine [periplasm] → ADP [cytosol] + H+ [cytosol] + Phosphate [cytosol] + L-Serine [cytosol]. L-serine transport via ABC system (periplasm), encoded by WP_058929662.1 and WP_058929663.1 and WP_058929664.1 and WP_058929665.1 and WP_058932742.1.
- H+ [extracellular space] + L-Serine [extracellular space] ⇌ H+ [cytosol] + L-Serine [cytosol]. L serine reversible transport via proton symport, encoded by WP_058931453.1.
- H+ [extracellular space] + Shikimate [extracellular space] ⇌ H+ [cytosol] + Shikimate [cytosol]. SKMt2, encoded by WP_099093415.1.
- H+ [extracellular space] + Sulfate [extracellular space] → H+ [cytosol] + Sulfate [cytosol]. Sulfate transport in via proton symport, encoded by WP_058930529.1.
- Sulfur [extracellular space] ⇌ Sulfur [cytosol]. Sulfur diffusion, spontaneous (no gene).
- Phosphoenolpyruvate [cytosol] + Sucrose [extracellular space] → Pyruvate [cytosol] + Sucrose 6-phosphate [cytosol]. Sucrose transport via PEP:Pyr PTS, no gene assigned.
- ATP [cytosol] + H2O [cytosol] + Sulfate [extracellular space] → ADP [cytosol] + H+ [cytosol] + Phosphate [cytosol] + Sulfate [cytosol]. Sulfate transport via ABC system (EC 3.6.3.25), encoded by WP_083510501.1.
- Succinate [cytosol] + L-tartrate [extracellular space] ⇌ L-tartrate [cytosol] + Succinate [extracellular space]. Tartrate/succinate antiporter, encoded by WP_058929922.1.
- H+ [extracellular space] + L-Threonine [extracellular space] ⇌ H+ [cytosol] + L-Threonine [cytosol]. L threonine reversible transport via proton symport, encoded by WP_058929990.1.
- ATP [cytosol] + H2O [cytosol] + Trehalose [extracellular space] → ADP [cytosol] + H+ [cytosol] + Phosphate [cytosol] + Trehalose [cytosol]. Trehalose  transport via ABC system, encoded by WP_058929827.1 and WP_058931146.1 and WP_058932763.1.
- ATP [cytosol] + H2O [cytosol] + Thiosulfate [extracellular space] → ADP [cytosol] + H+ [cytosol] + Phosphate [cytosol] + Thiosulfate [cytosol]. Thiosulfate transport via ABC system (EC 3.6.3.25), encoded by WP_083510501.1.
- H+ [extracellular space] + Uracil [extracellular space] → H+ [cytosol] + Uracil [cytosol]. Uracil transport in via proton symport, encoded by WP_058930430.1 or WP_083510231.1.
- H+ [extracellular space] + Xanthine [extracellular space] → H+ [cytosol] + Xanthine [cytosol]. Xanthine transport in via proton symport, encoded by WP_058931205.1.
- ATP [cytosol] + H2O [cytosol] + Xylotriose [extracellular space] → ADP [cytosol] + H+ [cytosol] + Phosphate [cytosol] + Xylotriose [cytosol]. Xylotriose ABC transport, no gene assigned.
- ATP [cytosol] + H2O [cytosol] + D-Xylose [extracellular space] → ADP [cytosol] + H+ [cytosol] + Phosphate [cytosol] + D-Xylose [cytosol]. D-xylose transport via ABC system, encoded by (WP_058929700.1 and WP_058930470.1 and WP_058932857.1) or (WP_058929827.1 and WP_058931146.1 and WP_058932763.1) or (WP_058929935.1 and WP_058932692.1 and WP_083510382.1).
- ATP [cytosol] + H2O [cytosol] + Xylobiose [extracellular space] → ADP [cytosol] + H+ [cytosol] + Phosphate [cytosol] + Xylobiose [cytosol]. Xylobiose ABC transport, no gene assigned.
- H+ [extracellular space] + D-Xylose [extracellular space] → H+ [cytosol] + D-Xylose [cytosol]. D-xylose transport in via proton symport, encoded by WP_058932679.1.
- Citrate [extracellular space] + Co2+ [extracellular space] + H+ [extracellular space] → Citrate [cytosol] + Co2+ [cytosol] + H+ [cytosol]. Citrate transport in via Co complex, encoded by WP_058929565.1.
- Co2+ [cytosol] ⇌ Co2+ [extracellular space]. Cobalt (Co+2) transport via diffusion (extracellular to cytoplasm), encoded by WP_058931813.1.
- ATP [cytosol] + H2O [cytosol] + Co2+ [extracellular space] → ADP [cytosol] + Co2+ [cytosol] + H+ [cytosol] + Phosphate [cytosol]. Cobalt transport via ABC system, encoded by WP_058930861.1 and WP_058930862.1.
- Citrate [extracellular space] + H+ [extracellular space] + Zinc [extracellular space] → Citrate [cytosol] + H+ [cytosol] + Zinc [cytosol]. Citrate transport in via Zn complex, encoded by WP_058929565.1.
- Zinc [cytosol] + H+ [extracellular space] + Potassium [extracellular space] → H+ [cytosol] + Potassium [cytosol] + Zinc [extracellular space]. Zinc transport out via antiport, encoded by WP_058930250.1.
- Potassium [cytosol] + Sodium [extracellular space] → Sodium [cytosol] + Potassium [extracellular space]. NAKtr, encoded by WP_058930849.1.
- Potassium [extracellular space] → Potassium [cytosol]. Potassium transport via uniport (facilitated diffusion), encoded by WP_058931636.1.
- ATP [cytosol] + H2O [cytosol] + Zinc [extracellular space] → ADP [cytosol] + H+ [cytosol] + Phosphate [cytosol] + Zinc [cytosol]. Zinc transport via ABC system (EC 3.6.3.5), encoded by WP_058931983.1 and WP_058931984.1 and WP_058931985.1.
- ATP [cytosol] + H2O [cytosol] + Cu2+ [extracellular space] → ADP [cytosol] + Cu2+ [cytosol] + H+ [cytosol] + Phosphate [cytosol]. Copper transport via ABC system (EC 3.6.3.4), encoded by WP_058930687.1.
- ATP [cytosol] + Cu2+ [cytosol] + H2O [cytosol] → ADP [cytosol] + H+ [cytosol] + Phosphate [cytosol] + Cu2+ [extracellular space]. Copper export via ATPase (EC 3.6.3.4), encoded by WP_058930687.1 or WP_058930688.1 or WP_058930806.1 or WP_058931439.1.

Genes: WP_058930307.1, WP_058930744.1, WP_058932901.1, WP_058931105.1, WP_058932679.1, WP_058930455.1, WP_058931231.1, WP_058930769.1, WP_058929813.1, WP_058931820.1, WP_058931821.1, WP_058931822.1, WP_058931823.1, WP_058929565.1, WP_058930861.1, WP_058930862.1, WP_058931813.1, WP_058930687.1, WP_058930688.1, WP_058930806.1, WP_058931439.1, WP_058931453.1, WP_083510381.1, WP_058932215.1, WP_058930306.1, WP_058930749.1, WP_058929412.1, WP_058931215.1, WP_058931161.1, WP_058929827.1, WP_058931146.1, WP_058932763.1, WP_058929742.1, WP_058930323.1, WP_058930899.1, WP_083510580.1, WP_058930811.1, WP_058931152.1, WP_058932933.1, WP_058931576.1, WP_058931852.1, WP_058931853.1, WP_058931854.1, WP_056343886.1, WP_058929587.1, WP_058932928.1, WP_058929662.1, WP_058929663.1, WP_058929664.1, WP_058929665.1, WP_058932742.1, WP_058930496.1, WP_058930501.1, WP_058931559.1, WP_083510356.1, WP_083510379.1, WP_058930021.1, WP_058931726.1, WP_058931727.1, WP_058933018.1, WP_058932385.1, WP_058931436.1, WP_058929739.1, WP_058929922.1, WP_058932780.1, WP_058931636.1, WP_058931310.1, WP_058931311.1, WP_058931312.1, WP_058931362.1, WP_058931363.1, WP_083510415.1, WP_058929895.1, WP_058930273.1, WP_058931315.1, WP_083510452.1, WP_058929451.1, WP_058929452.1, WP_058931964.1, WP_058931861.1, WP_058931983.1, WP_058931984.1, WP_058931985.1, WP_058930746.1, WP_058930849.1, WP_058930553.1, WP_058931091.1, WP_058930354.1, WP_083510445.1, WP_058929700.1, WP_058930144.1, WP_099093440.1, WP_099093415.1, WP_058930529.1, WP_083510501.1, WP_058929990.1, WP_058930430.1, WP_083510231.1, WP_058931205.1, WP_058930470.1, WP_058932857.1, WP_058929935.1, WP_058932692.1, WP_083510382.1, WP_058930250.1

Subsystem: Transport